Carbohydrate-active enzymes of one genome, by CAZy family (locus or protein name [GenBank protein]).
Glycoside Hydrolases (GH) in 64 proteins; GlycosylTransferases (GT) in 43 proteins; Polysaccharide Lyases (PL) in 1 proteins; Carbohydrate Esterases (CE) in 3 proteins; Carbohydrate-Binding Modules (CBM) in 11 proteins

GH1 (6): AB8W30_17485 [XDY90021.1]; AB8W30_09690 [XDY92482.1]; AB8W30_17645 [XDY90049.1]; AB8W30_07115 [XDY92006.1]; AB8W30_03060 [XDY91266.1]; AB8W30_07110 [XDY92005.1]
GH2 (1): AB8W30_05030 [XDY91629.1]
GH3 (3): AB8W30_08610 (NagZ) [XDY92286.1]; AB8W30_09230 [XDY92402.1]; AB8W30_14085 (BglX) [XDY89393.1]
GH4 (3): AB8W30_16305 [XDY92787.1]; AB8W30_09190 [XDY92394.1]; AB8W30_01550 [XDY90993.1]
GH8 (1): AB8W30_20560 (BcsZ) [XDY90593.1]
GH13 (6): AB8W30_10325 [XDY92606.1]; AB8W30_20800 [XDY90638.1]; AB8W30_06340 [XDY91870.1]; AB8W30_11715 [XDY88962.1]; AB8W30_06335 [XDY91869.1]; AB8W30_18425 (TreC) [XDY90194.1]
GH18+CBM5 (1): AB8W30_03485 [XDY91344.1]
GH19 (1): AB8W30_14525 [XDY89478.1]
GH19+CBM73 (1): AB8W30_04250 [XDY91486.1]
GH20 (1): AB8W30_06590 [XDY91913.1]
GH23 (4): AB8W30_18145 (MltC) [XDY92805.1]; AB8W30_12355 (EmtA) [XDY89076.1]; AB8W30_16455 (MltF) [XDY89842.1]; AB8W30_03345 (SltY) [XDY91318.1]
GH23+CBM50+CBM50 (1): AB8W30_04380 (MltD) [XDY91507.1]
GH24 (4): AB8W30_14990 [XDY89568.1]; AB8W30_06140 [XDY91838.1]; AB8W30_04705 [XDY91567.1]; AB8W30_11590 [XDY92750.1]
GH31 (3): AB8W30_20810 (YicI) [XDY90640.1]; AB8W30_21275 [XDY90727.1]; AB8W30_07270 [XDY92036.1]
GH32 (1): AB8W30_02575 [XDY91175.1]
GH36 (1): AB8W30_01090 [XDY90909.1]
GH37 (2): AB8W30_12335 [XDY89072.1]; AB8W30_10600 [XDY88758.1]
GH38 (2): AB8W30_03555 [XDY91357.1]; AB8W30_06790 (MngB) [XDY91949.1]
GH42 (1): AB8W30_03010 [XDY91256.1]
GH43 (1): AB8W30_03915 [XDY91426.1]
GH51 (1): AB8W30_10085 [XDY92559.1]
GH53 (1): AB8W30_03005 [XDY91255.1]
GH65 (1): AB8W30_11440 [XDY88911.1]
GH73 (2): AB8W30_09570 (fragment) [XDY92463.1]; AB8W30_08470 (FlgJ) [XDY92259.1]
GH77 (1): AB8W30_20000 (MalQ) [XDY90485.1]
GH102 (1): AB8W30_17350 (MltA) [XDY89997.1]
GH103 (1): AB8W30_17040 (MltB) [XDY89937.1]
GH105 (1): AB8W30_12890 [XDY89178.1]
GH108 (1): AB8W30_03475 [XDY91342.1]
GH127 (1): AB8W30_01165 [XDY90922.1]
GH186 (2): AB8W30_08320 (MdoG) [XDY92728.1]; AB8W30_11115 [XDY88850.1]
GHnc (4): AB8W30_20795 [XDY90637.1]; AB8W30_09545 [XDY92459.1]; AB8W30_01535 [XDY90990.1]; AB8W30_08560 (YceG) [XDY92276.1]
GT1 (1): AB8W30_18060 [XDY90125.1]
GT2 (13): AB8W30_13685 [XDY89318.1]; AB8W30_21085 [XDY90691.1]; AB8W30_20570 (BcsA) [XDY90595.1]; AB8W30_08325 (MdoH) [XDY92230.1]; AB8W30_10565 [XDY92650.1]; AB8W30_20875 [XDY90652.1]; AB8W30_03305 (fragment) [XDY91310.1]; AB8W30_04800 [XDY91586.1]; AB8W30_21065 [XDY90687.1]; AB8W30_13810 (WcaE) [XDY89343.1]; AB8W30_13700 [XDY89321.1]; AB8W30_13830 (WcaA) [XDY89346.1]; AB8W30_21015 [XDY90679.1]
GT4 (4): AB8W30_13755 (WcaL) [XDY89332.1]; AB8W30_13820 (WcaC) [XDY89345.1]; AB8W30_13785 (WcaI) [XDY89338.1]; AB8W30_21050 [XDY90686.1]
GT5 (1): AB8W30_20050 (GlgA) [XDY90495.1]
GT9 (3): AB8W30_21045 (RfaQ) [XDY90685.1]; AB8W30_21040 (RfaC) [XDY90684.1]; AB8W30_21035 (RfaF) [XDY90683.1]
GT19 (1): AB8W30_04230 (LpxB) [XDY91482.1]
GT20 (1): AB8W30_13000 (OtsA) [XDY89198.1]
GT26 (1): AB8W30_00665 (WecG) [XDY92659.1]
GT28 (1): AB8W30_03815 (MurG) [XDY91406.1]
GT30 (1): AB8W30_21080 (WaaA) [XDY90690.1]
GT35 (2): AB8W30_20005 (MalP) [XDY90486.1]; AB8W30_20045 (GlgP) [XDY90494.1]
GT41 (1): AB8W30_13210 [XDY89234.1]
GT51 (4): AB8W30_02235 (MtgA) [XDY91112.1]; AB8W30_19900 (MrcA) [XDY90465.1]; AB8W30_16290 (PbpC) [XDY89810.1]; AB8W30_04080 (MrcB) [XDY91453.1]
GT56 (1): AB8W30_00675 [XDY90839.1]
GT107+GT107 (1): AB8W30_03325 [XDY91314.1]
GT112 (1): AB8W30_09305 [XDY92416.1]
GT119 (2): AB8W30_06415 (MrdB) [XDY91885.1]; AB8W30_03810 (FtsW) [XDY91405.1]
GT120 (1): AB8W30_00670 (WzyE) [XDY90838.1]
GTnc (3): AB8W30_13690 [XDY89319.1]; AB8W30_14495 [XDY89472.1]; AB8W30_14890 [XDY89548.1]
PL22 (1): AB8W30_17550 [XDY90034.1]
CE8 (1): AB8W30_06970 [XDY91977.1]
CE9 (1): AB8W30_06560 (NagA) [XDY91907.1]
CE11 (1): AB8W30_03845 (LpxC) [XDY91412.1]
CBM34+GH13 (1): AB8W30_05380 (MalZ) [XDY91695.1]
CBM48+GH13 (1): AB8W30_20060 (GlgX) [XDY90497.1]
CBM50 (4): AB8W30_17580 (ActS) [XDY92799.1]; AB8W30_12840 (LysM) [XDY89168.1]; AB8W30_17120 (NlpD) [XDY89952.1]; AB8W30_12765 (MepM) [XDY89155.1]
CBM96 (1): AB8W30_18595 [XDY90227.1]
CBMnc+GH13 (1): AB8W30_20065 (GlgB) [XDY90498.1]

This is Cronobacter sakazakii ATCC 29004.